Organism: Leishmania enriettii. Proteins placed by automatic annotation (unreviewed entries).

Sub-pathway: L-ornithine and urea from L-arginine
Step 1 of 1: arginase (EC 3.5.3.1). Genes: CUR178_00903 (A0A836FQL1)
  L-arginine + H2O = urea + L-ornithine [RHEA:20569]

Pathway: urea cycle (nitrogen metabolism) in Leishmania enriettii.
